Organism: Pseudomonas taiwanensis. Proteins placed by automatic annotation (unreviewed entries).

Member: phosphogluconate dehydratase (EC 4.2.1.12). Genes: edd (ICN73_01350, A0A7L9GGJ5)
  6-phospho-D-gluconate = 2-dehydro-3-deoxy-6-phospho-D-gluconate + H2O [RHEA:17277]

Pathway: Entner-Doudoroff pathway (carbohydrate metabolism) in Pseudomonas taiwanensis.
